Protein modification in Oncorhynchus tshawytscha
Subsystem of 74940 (GEMsforTrophicLevels), a genome-scale metabolic model of Oncorhynchus tshawytscha. It holds 10 reactions and 387 genes.

1. HMR_7624, EC 3.2.2.19
   [protein]-omega-N-(ADP-D-ribosyl)-L-arginine + H2O -> [protein]-L-arginine + ADP-ribose  (cytosol)
   Genes: LOC112237465

2. HMR_7622, EC 3.5.3.15
   [protein]-L-arginine + H2O -> [protein]-L-citrulline + NH4+  (cytosol)
   Genes: LOC112254457 or LOC112218831

3. HMR_9735
   [protein]-L-citrulline + H2O -> [protein] + citrulline  (cytosol)

4. HMR_7282
   [protein] + asparagine -> [protein]-L-asparagine + H2O  (cytosol)

5. HMR_7616
   [protein] + tyrosine -> [protein]-L-tyrosine + H2O  (cytosol)

6. HMR_7617, EC 2.7.10.1, 2.7.10.2, 2.7.12.1, 2.7.12.2
   [protein]-L-tyrosine + ATP -> [protein]-tyrosine-phosphate + ADP + H+  (cytosol)
   Genes: ((ENSOTSG00005013888 or LOC112227760 or LOC112226767 or LOC112232691 or LOC112260663 or ENSOTSG00005046253) and erbb2) or LOC121843317 or map2k6 or tek or styk1b or LOC112256601 or LOC112256866 or ENSOTSG00005001367 or LOC112259639 or ENSOTSG00005001738 or ENSOTSG00005002133 or LOC112216987 or LOC112221354 or LOC112254613 or LOC112222532 or LOC112262237 or LOC112254541 or LOC112216385 or ephb3a or ENSOTSG00005004245 or LOC112252648 or LOC112231367 or LOC112260220 or hck or LOC112266156 or LOC112260228 or LOC112230539 or ENSOTSG00005005203 or LOC112251019 or ptk2aa or LOC112232505 or ENSOTSG00005006369 or LOC112263842 or ENSOTSG00005006751 or ENSOTSG00005006752 or fer or LOC112214861 or LOC112223654 or LOC112214925 or LOC112228883 or LOC112230445 or LOC112219765 or LOC112250666 or LOC112249322 or ENSOTSG00005009376 or LOC112238881 or ENSOTSG00005010264 or LOC112266650 or epha8 or LOC112261928 or LOC112219306 or ENSOTSG00005010881 or ENSOTSG00005011203 or LOC112224409 or ENSOTSG00005011210 or LOC112250684 or igf1ra or LOC112227702 or flt3 or ENSOTSG00005011737 or ENSOTSG00005012321 or LOC112223148 or LOC112267142 or LOC112226585 or clk4b or si:ch211-167j9.5 or LOC112224855 or fgfr1b or LOC112229040 or LOC112214644 or LOC112249238 or LOC112261583 or LOC112250839 or ENSOTSG00005015915 or LOC112229041 or ntrk1 or LOC112242249 or LOC112220470 or ENSOTSG00005016323 or LOC112217528 or LOC112263745 or ENSOTSG00005017035 or LOC112250055 or mertka or ENSOTSG00005017355 or ENSOTSG00005017398 or met or LOC112223890 or ENSOTSG00005017797 or LOC112220749 or LOC112250060 or ENSOTSG00005018870 or LOC112220769 or LOC112251136 or LOC112251449 or LOC112250175 or ENSOTSG00005021444 or ENSOTSG00005021605 or LOC112230988 or LOC112220247 or LOC112232328 or ENSOTSG00005022046 or LOC112260259 or LOC112226929 or LOC112220770 or LOC112260476 or ENSOTSG00005022386 or LOC112219603 or LOC112226935 or LOC112260483 or ENSOTSG00005023333 or btk or LOC112216306 or dyrk2 or ENSOTSG00005024571 or LOC112245979 or map2k4b or LOC112257370 or ENSOTSG00005025299 or ENSOTSG00005025374 or LOC112218521 or LOC112249117 or LOC112255048 or ENSOTSG00005026803 or ENSOTSG00005026834 or kdr or LOC112248210 or LOC112264138 or LOC112256097 or LOC112250942 or LOC112257378 or ephb2b or ENSOTSG00005028931 or LOC112260089 or LOC112217489 or ENSOTSG00005029659 or LOC112254690 or LOC112254363 or LOC112252186 or LOC112250783 or LOC112256098 or ENSOTSG00005030883 or ENSOTSG00005030889 or ENSOTSG00005031068 or ENSOTSG00005031070 or ENSOTSG00005031189 or LOC112251212 or LOC112217520 or LOC112267038 or LOC112219222 or ENSOTSG00005031985 or dyrk1aa or LOC112258936 or LOC112227537 or LOC112249360 or ENSOTSG00005033348 or LOC112260900 or LOC112253225 or ENSOTSG00005033973 or ENSOTSG00005034086 or ENSOTSG00005034462 or LOC112215863 or pbk or ENSOTSG00005034640 or ENSOTSG00005034719 or ENSOTSG00005034721 or LOC112221510 or ENSOTSG00005035420 or LOC112252650 or LOC121843802 or epha4l or jak2b or LOC112252377 or LOC112218779 or ENSOTSG00005037380 or LOC112234778 or ENSOTSG00005037451 or LOC112245836 or ENSOTSG00005039560 or ENSOTSG00005039647 or LOC112247353 or ENSOTSG00005039982 or LOC112239928 or LOC112227388 or LOC112235859 or LOC112265739 or spryd3 or LOC112254229 or ENSOTSG00005041329 or ENSOTSG00005041340 or musk or ror2 or syk or map2k2a or ret or ENSOTSG00005041972 or ENSOTSG00005041980 or ENSOTSG00005042101 or ENSOTSG00005042145 or LOC112248453 or ENSOTSG00005042382 or LOC112252580 or LOC112227154 or fgfr1a or src or LOC112260409 or ENSOTSG00005043664 or LOC112257951 or ENSOTSG00005043935 or LOC112252252 or LOC112217421 or ntrk2a or LOC112245867 or mst1rb or clk2a or map2k2b or LOC112247396 or ENSOTSG00005046301 or ENSOTSG00005046502 or LOC112219669 or ENSOTSG00005046822 or LOC112231248 or LOC112252740 or LOC112226675 or LOC112253507

7. HMR_7618, EC 3.1.3.48
   [protein]-tyrosine-phosphate + H2O -> [protein]-L-tyrosine + Pi  (cytosol)
   Genes: LOC112250181 or LOC112254942 or LOC112254117 or LOC112226113 or ENSOTSG00005001864 or ENSOTSG00005002254 or LOC112256142 or ENSOTSG00005002877 or ENSOTSG00005002908 or ENSOTSG00005003323 or ENSOTSG00005003530 or ENSOTSG00005003688 or ENSOTSG00005003970 or LOC112256783 or ENSOTSG00005004267 or LOC112219011 or ENSOTSG00005004483 or ENSOTSG00005005262 or ptprub or ENSOTSG00005005553 or dusp2 or eya3 or LOC112250115 or LOC112221070 or LOC112233759 or LOC112219560 or LOC112250636 or LOC112219017 or LOC112248360 or ptp4a2a or ptprn2 or ENSOTSG00005010778 or ptpn23a or dusp11 or ENSOTSG00005013212 or LOC112215770 or ENSOTSG00005013594 or LOC112227382 or ENSOTSG00005014710 or LOC112264319 or LOC112219197 or LOC112266071 or ENSOTSG00005015796 or ENSOTSG00005016024 or ENSOTSG00005016030 or ENSOTSG00005017105 or ENSOTSG00005017230 or LOC112219795 or ENSOTSG00005017461 or ptpn5 or LOC112217396 or ENSOTSG00005017688 or LOC112261613 or ENSOTSG00005018906 or ENSOTSG00005018974 or ENSOTSG00005019314 or LOC112238094 or ENSOTSG00005019963 or dusp12 or ENSOTSG00005020328 or LOC112266829 or LOC112222208 or LOC112235936 or ptprk or ENSOTSG00005021613 or ptpn2b or LOC112219594 or LOC112255353 or LOC112250703 or ENSOTSG00005024026 or ENSOTSG00005024307 or ENSOTSG00005024699 or ENSOTSG00005024925 or ptpn1 or ENSOTSG00005025249 or LOC112245833 or dusp23b or tpte or ENSOTSG00005026585 or ENSOTSG00005026741 or ENSOTSG00005026743 or ssh1a or ENSOTSG00005027631 or LOC112217161 or LOC112255307 or ENSOTSG00005027783 or ENSOTSG00005028303 or cdc14ab or LOC112244810 or ENSOTSG00005028691 or ENSOTSG00005028766 or ENSOTSG00005028904 or ENSOTSG00005029436 or LOC112249964 or ENSOTSG00005029780 or LOC112238841 or ENSOTSG00005030262 or LOC112260382 or epm2a or ENSOTSG00005030708 or ENSOTSG00005030868 or ENSOTSG00005031152 or LOC112235448 or ENSOTSG00005031991 or ENSOTSG00005032239 or mtmr3 or LOC112218230 or ENSOTSG00005033182 or ptp4a1 or acp1 or ENSOTSG00005033249 or ENSOTSG00005033917 or LOC112218234 or LOC112266532 or ENSOTSG00005035285 or LOC112227775 or LOC112265846 or zgc:77752 or ssh1b or LOC112248540 or LOC112229315 or LOC112231192 or LOC112252656 or ENSOTSG00005037417 or dnajc6 or ENSOTSG00005039083 or ENSOTSG00005039209 or LOC112236264 or eya2 or LOC112257572 or ENSOTSG00005040293 or LOC112264433 or ENSOTSG00005041320 or LOC112218213 or LOC112257482 or ENSOTSG00005042979 or ENSOTSG00005043766 or ENSOTSG00005044012 or ENSOTSG00005044411 or LOC112226837 or dusp1 or LOC112245727 or LOC112225676 or ENSOTSG00005046389 or LOC112259593 or LOC112257503 or LOC112247624 or LOC112252725 or ptprga or dusp22b

8. HMR_7619, EC 2.8.2.20
   [protein]-L-tyrosine + PAPS <-> [protein]-tyrosine-O-sulfate + H+ + PAP  (cytosol)
   Genes: tpst2 or LOC112238986 or LOC112238923

9. HMR_7621
   [protein] + arginine -> [protein]-L-arginine + H2O  (cytosol)

10. HMR_7626, EC 3.2.2.19
   H2O + N(omega)-(ADP-D-ribosyl)-L-arginine -> ADP-ribose + arginine  (cytosol)
   Genes: LOC112237465

Genes: ENSOTSG00005013888, LOC112227760, LOC112226767, LOC112232691, LOC112260663, ENSOTSG00005046253, erbb2, LOC121843317, map2k6, tek, styk1b, LOC112256601, LOC112256866, ENSOTSG00005001367, LOC112259639, ENSOTSG00005001738, ENSOTSG00005002133, LOC112216987, LOC112221354, LOC112254613, LOC112222532, LOC112262237, LOC112254541, LOC112216385, ephb3a, ENSOTSG00005004245, LOC112252648, LOC112231367, LOC112260220, hck, LOC112266156, LOC112260228, LOC112230539, ENSOTSG00005005203, LOC112251019, ptk2aa, LOC112232505, ENSOTSG00005006369, LOC112263842, ENSOTSG00005006751, ENSOTSG00005006752, fer, LOC112214861, LOC112223654, LOC112214925, LOC112228883, LOC112230445, LOC112219765, LOC112250666, LOC112249322, ENSOTSG00005009376, LOC112238881, ENSOTSG00005010264, LOC112266650, epha8, LOC112261928, LOC112219306, ENSOTSG00005010881, ENSOTSG00005011203, LOC112224409, ENSOTSG00005011210, LOC112250684, igf1ra, LOC112227702, flt3, ENSOTSG00005011737, ENSOTSG00005012321, LOC112223148, LOC112267142, LOC112226585, clk4b, si:ch211-167j9.5, LOC112224855, fgfr1b, LOC112229040, LOC112214644, LOC112249238, LOC112261583, LOC112250839, ENSOTSG00005015915, LOC112229041, ntrk1, LOC112242249, LOC112220470, ENSOTSG00005016323, LOC112217528, LOC112263745, ENSOTSG00005017035, LOC112250055, mertka, ENSOTSG00005017355, ENSOTSG00005017398, met, LOC112223890, ENSOTSG00005017797, LOC112220749, LOC112250060, ENSOTSG00005018870, LOC112220769, LOC112251136, LOC112251449, LOC112250175, ENSOTSG00005021444, ENSOTSG00005021605, LOC112230988, LOC112220247, LOC112232328, ENSOTSG00005022046, LOC112260259, LOC112226929, LOC112220770, LOC112260476, ENSOTSG00005022386, LOC112219603, LOC112226935, LOC112260483, ENSOTSG00005023333, btk, LOC112216306, dyrk2, ENSOTSG00005024571, LOC112245979, map2k4b, LOC112257370, ENSOTSG00005025299, ENSOTSG00005025374, LOC112218521, LOC112249117, LOC112255048, ENSOTSG00005026803, ENSOTSG00005026834, kdr, LOC112248210, LOC112264138, LOC112256097, LOC112250942, LOC112257378, ephb2b, ENSOTSG00005028931, LOC112260089, LOC112217489, ENSOTSG00005029659, LOC112254690, LOC112254363, LOC112252186, LOC112250783, LOC112256098, ENSOTSG00005030883, ENSOTSG00005030889, ENSOTSG00005031068, ENSOTSG00005031070, ENSOTSG00005031189, LOC112251212, LOC112217520, LOC112267038, LOC112219222, ENSOTSG00005031985, dyrk1aa, LOC112258936, LOC112227537, LOC112249360, ENSOTSG00005033348, LOC112260900, LOC112253225, ENSOTSG00005033973, ENSOTSG00005034086, ENSOTSG00005034462, LOC112215863, pbk, ENSOTSG00005034640, ENSOTSG00005034719, ENSOTSG00005034721, LOC112221510, ENSOTSG00005035420, LOC112252650, LOC121843802, epha4l, jak2b, LOC112252377, LOC112218779, ENSOTSG00005037380, LOC112234778, ENSOTSG00005037451, LOC112245836, ENSOTSG00005039560, ENSOTSG00005039647, LOC112247353, ENSOTSG00005039982, LOC112239928, LOC112227388, LOC112235859, LOC112265739, spryd3, LOC112254229, ENSOTSG00005041329, ENSOTSG00005041340, musk, ror2, syk, map2k2a, ret, ENSOTSG00005041972, ENSOTSG00005041980, ENSOTSG00005042101, ENSOTSG00005042145, LOC112248453, ENSOTSG00005042382, LOC112252580, LOC112227154, fgfr1a, src, LOC112260409, ENSOTSG00005043664, LOC112257951, ENSOTSG00005043935, LOC112252252, LOC112217421, ntrk2a, LOC112245867, mst1rb, clk2a, map2k2b, LOC112247396, ENSOTSG00005046301, ENSOTSG00005046502, LOC112219669, ENSOTSG00005046822, LOC112231248, LOC112252740, LOC112226675, LOC112253507, LOC112250181, LOC112254942, LOC112254117, LOC112226113, ENSOTSG00005001864, ENSOTSG00005002254, LOC112256142, ENSOTSG00005002877, ENSOTSG00005002908, ENSOTSG00005003323, ENSOTSG00005003530, ENSOTSG00005003688, ENSOTSG00005003970, LOC112256783, ENSOTSG00005004267, LOC112219011, ENSOTSG00005004483, ENSOTSG00005005262, ptprub, ENSOTSG00005005553, dusp2, eya3, LOC112250115, LOC112221070, LOC112233759, LOC112219560, LOC112250636, LOC112219017, LOC112248360, ptp4a2a, ptprn2, ENSOTSG00005010778, ptpn23a, dusp11, ENSOTSG00005013212, LOC112215770, ENSOTSG00005013594, LOC112227382, ENSOTSG00005014710, LOC112264319, LOC112219197, LOC112266071, ENSOTSG00005015796, ENSOTSG00005016024, ENSOTSG00005016030, ENSOTSG00005017105, ENSOTSG00005017230, LOC112219795, ENSOTSG00005017461, ptpn5, LOC112217396, ENSOTSG00005017688, LOC112261613, ENSOTSG00005018906, ENSOTSG00005018974, ENSOTSG00005019314, LOC112238094, ENSOTSG00005019963, dusp12, ENSOTSG00005020328, LOC112266829, LOC112222208, LOC112235936, ptprk, ENSOTSG00005021613, ptpn2b, LOC112219594, LOC112255353, LOC112250703, ENSOTSG00005024026, ENSOTSG00005024307, ENSOTSG00005024699, ENSOTSG00005024925, ptpn1, ENSOTSG00005025249, LOC112245833, dusp23b, tpte, ENSOTSG00005026585, ENSOTSG00005026741, ENSOTSG00005026743, ssh1a, ENSOTSG00005027631, LOC112217161, LOC112255307, ENSOTSG00005027783, ENSOTSG00005028303, cdc14ab, LOC112244810, ENSOTSG00005028691, ENSOTSG00005028766, ENSOTSG00005028904, ENSOTSG00005029436, LOC112249964, ENSOTSG00005029780, LOC112238841, ENSOTSG00005030262, LOC112260382, epm2a, ENSOTSG00005030708, ENSOTSG00005030868, ENSOTSG00005031152, LOC112235448, ENSOTSG00005031991, ENSOTSG00005032239, mtmr3, LOC112218230, ENSOTSG00005033182, ptp4a1, acp1, ENSOTSG00005033249, ENSOTSG00005033917, LOC112218234, LOC112266532, ENSOTSG00005035285, LOC112227775, LOC112265846, zgc:77752, ssh1b, LOC112248540, LOC112229315, LOC112231192, LOC112252656, ENSOTSG00005037417, dnajc6, ENSOTSG00005039083, ENSOTSG00005039209, LOC112236264, eya2, LOC112257572, ENSOTSG00005040293, LOC112264433, ENSOTSG00005041320, LOC112218213, LOC112257482, ENSOTSG00005042979, ENSOTSG00005043766, ENSOTSG00005044012, ENSOTSG00005044411, LOC112226837, dusp1, LOC112245727, LOC112225676, ENSOTSG00005046389, LOC112259593, LOC112257503, LOC112247624, LOC112252725, ptprga, dusp22b, tpst2, LOC112238986, LOC112238923, LOC112254457, LOC112218831, LOC112237465